Organism: Oryza sativa ssp. japonica
Source: MapMan bin assignment (PLAZA 5.0)

Genes assigned to this bin (2):
- LOC4324058 (NF-X1-type zinc finger protein NFXL2)
- LOC4340659 (NF-X1-type zinc finger protein NFXL1)

MapMan bin: RNA biosynthesis > transcriptional regulation > transcriptional repression > transcriptional repressor (NF-X1)
Identifier: 15.5.51.5
Parent bin: RNA biosynthesis > transcriptional regulation > transcriptional repression
